Taurine and hypotaurine metabolism - Sphingomonas changnyeongensis
KEGG pathway schy00430
Organism: Sphingomonas changnyeongensis (Prokaryotes > Bacteria > Alphaproteobacteria > Sphingomonas)
Derived from the reference map by orthology, which does not show that the pathway is active here.
Class: Metabolism > Metabolism of other amino acids

## Reactions
- L-Glutamate => 2-Oxoglutarate. L-Glutamate + NAD+ + H2O <=> 2-Oxoglutarate + Ammonia + NADH + H+ (R00243, EC 1.4.1.2). Catalysed by glutamate dehydrogenase: GVO57_13705.
- L-Alanine <=> Pyruvate. L-Alanine + NAD+ + H2O <=> Pyruvate + Ammonia + NADH + H+ (R00396, EC 1.4.1.1). Catalysed by alanine dehydrogenase: ald (GVO57_08580).
